# DNA damage response > mismatch repair (MMR) > MSH2-x mismatch repair heterodimer components > component MSH2

Organism: Cardamine hirsuta
Source: MapMan bin assignment (PLAZA 5.0)

Genes assigned to this bin (1):
- CARHR093910

Identifier: 14.7.1.1
Parent bin: DNA damage response > mismatch repair (MMR) > MSH2-x mismatch repair heterodimer components
